Exchange and demand reactions in Frateuria terrea CGMCC 1 7053
Subsystem of EMBL GEMs Frateuria terrea CGMCC 1 7053, a genome-scale metabolic model of Frateuria terrea CGMCC 1 7053. It holds 170 reactions.

Boundary reactions, extracellular space, both ways: D-Glucose; H2O; 2',3'-Cyclic AMP; 2',3'-Cyclic CMP; 2',3'-Cyclic GMP; 2',3'-Cyclic UMP; 2-Dehydro-D-gluconate; H+; 2-Phosphoglycolate; L-Leucine; L-alanine-D-glutamate-meso-2,6-diaminoheptanedioate; 4-Aminobenzoate; 4-Hydroxybenzaldehyde; L-Alanine; Chloride; L-alanine-D-glutamate-meso-2,6-diaminoheptanedioate-D-alanine; Dextrin; 4-Aminobutanoate; Acetoacetate; Acetaldehyde; Acetate; Choline; Phosphate; Adenosine; Inosine; Ammonium; 2-Oxoglutarate; D-Alanyl-D-alanine; L-Asparagine; L-Cysteine; D-Alanine; Glycine; L-Threonine; L-Arginine; Allantoin; Maltose; Amylose (n=300 repeat units, alpha-1,4-glc); N-Acetyl-D-glucosamine(anhydrous)N-Acetylmuramic acid; D Arabinose; Fe3+; L-Lysine; Ornithine; L-Aspartate; Arsenite; Arsenate; Potassium; L-Proline; Beta-Alanine; Methanol; Butyrate (n-C4:0); Benzaldehyde; Benzoate; Calcium; Cellulose (n=6 repeating units); Citrate; Magnesium; Mn2+; Co2+; Zinc; Succinate; Formate; Cold adapted KDO(2)-lipid (A); CO2; Cu2+; Cu+; O2; L-Glutamate; Cytidine; Diacetyl; Deoxyadenosine; Deoxyinosine; Decanoate (n-C10:0); Deoxycytidine; Dodecanoate (n-C12:0); Deoxyguanosine; Dimethyl sulfide; Dimethyl sulfoxide; Deoxyribose; D-Serine; Deoxyuridine; D-Galacturonate; Hexadecanoate (n-C16:0); Hexadecenoate (n-C16:1); Octadecanoate (n-C18:0); Octadecenoate (n-C18:1); Tetradecanoate (n-C14:0); Ethanolamine; Ethanol; H2; Fe2+; Enterochelin; Fe-enterobactin; Folate; L-Fucose; Fumarate; Sn-Glycero-3-phosphoethanolamine; D-Galactose; D-Galactonate; Reduced glutathione; D-Gluconate; D-Glucuronate; Glycerol 3-phosphate; D-Glyceraldehyde; Glycine betaine; Glycogen (n=1500 repeat units) (glc alpha 1,4/6 glc); Glycerol; Guanosine; Oxidized glutathione; Hydrogen peroxide; Guanine; Hydrogen sulfide; L-Homoserine; 4-Hydroxyphenylacetate; Hypoxanthine; Isobutyrate; L-Idonate; L-Isoleucine; KDO(2)-lipid IV(A); Lactose; KDO(2)-lipid (A); L-Lactate; Maltoheptaose; Mannotetraose; Two linked disacharide pentapeptide murein units (uncrosslinked, middle of chain); Two disacharide linked murein units, pentapeptide crosslinked tetrapeptide (A2pm->D-ala) (middle of chain); Three disacharide linked murein units (pentapeptide crosslinked tetrapeptide (A2pm->D-ala) tetrapeptide corsslinked tetrapeptide (A2pm->D-ala)) (middle of chain); Two disacharide linked murein units, tetrapeptide corsslinked tetrapeptide (A2pm->D-ala) (middle of chain); Three disacharide linked murein units (tetrapeptide crosslinked tetrapeptide (A2pm->D-ala) & tetrapeptide corsslinked tetrapeptide (A2pm->D-ala)) (middle of chain); Two linked disacharide pentapeptide and tetrapeptide murein units (uncrosslinked, middle of chain); Two linked disacharide tetrapeptide murein units (uncrosslinked, middle of chain); Two linked disacharide tetrapeptide and tripeptide murein units (uncrosslinked, middle of chain); Two linked disacharide pentapeptide and tripeptide murein units (uncrosslinked, middle of chain); Melibiose; Molybdate; Undecaprenyl diphosphate; NMN; Nitrite; N Ribosylnicotinamide C11H15N2O5; Nitrate; Uridine; Oxaloacetate; Octanoate (n-C8:0); Propionate (n-C3:0); L-Prolinylglycine; Putrescine; Pyridoxine; Pyruvate; Sulfate; L-Valine; Raffinose.

Boundary reactions, extracellular space, both ways: Spermidine; Urea; Salmochelin-S4-Fe-III; Salmochelin-S4; Sulfite; Sulfur; D-tartrate; Thymidine; Toluene; Thiosulfate; Tetradecenoate (n-C14:1); Undecaprenyl phosphate; Xanthosine.

Boundary reactions, cytosol, leaves the system: 2-Octaprenyl-6-hydroxyphenol; 4-Hydroxy-benzyl alcohol; 5'-deoxyribose; Heme O; Lipoate (protein bound); Molybdate; Siroheme.